L-threonine biosynthesis in Aneurinibacillus aneurinilyticus ATCC 12856

Class: Amino-acid biosynthesis. Proteins placed by automatic annotation (unreviewed entries).

Sub-pathway: L-threonine from L-aspartate
Step 1 of 5: aspartate kinase (EC 2.7.2.4). Genes: HMPREF0083_02788 (U1X3L8), HMPREF0083_06110 (U1XZX4), HMPREF0083_03742 (U1Y7N5)
  L-aspartate + ATP = 4-phospho-L-aspartate + ADP [RHEA:23776]
Step 2 of 5: aspartate-semialdehyde dehydrogenase (EC 1.2.1.11). Genes: asd (HMPREF0083_02787, U1YAH1)
  L-aspartate 4-semialdehyde + phosphate + NADP(+) = 4-phospho-L-aspartate + NADPH + H(+) [RHEA:24284]
Step 3 of 5: homoserine dehydrogenase (EC 1.1.1.3). Genes: HMPREF0083_00382 (U1WSA6), HMPREF0083_02944 (U1YDU0)
  L-homoserine + NADP(+) = L-aspartate 4-semialdehyde + NADPH + H(+) [RHEA:15761]
Step 4 of 5: homoserine kinase (EC 2.7.1.39). Genes: thrB (HMPREF0083_00380, U1YHB4)
  L-homoserine + ATP = O-phospho-L-homoserine + ADP + H(+) [RHEA:13985]
Step 5 of 5: threonine synthase (EC 4.2.3.1). Genes: HMPREF0083_00381 (U1XAB6)
  O-phospho-L-homoserine + H2O = L-threonine + phosphate [RHEA:10840]
